Organism: Secale cereale
Source: MapMan bin assignment (PLAZA 5.0)

Genes assigned to this bin (1):
- GWHGASIY022379

MapMan bin: Enzyme classification > EC_4 lyases > EC_4.4 carbon-sulfur lyase
Identifier: 50.4.4
Parent bin: Enzyme classification > EC_4 lyases
